A KEGG organism pathway
Organism: Arcobacter porcinus (Prokaryotes > Bacteria > Campylobacterota > Arcobacter)
The steps and any description are KEGG's general ones. This genome's genes are matched to them by orthology.

[Reaction sequence 1]
1) Pyruvate + Thiamin diphosphate => 2-(alpha-Hydroxyethyl)thiamine diphosphate. Pyruvate + Thiamin diphosphate <=> 2-(alpha-Hydroxyethyl)thiamine diphosphate + CO2 (R00014, EC 1.2.4.1). Catalysed by pyruvate dehydrogenase E1 component: aceE (APORC_0705).
2) 2-(alpha-Hydroxyethyl)thiamine diphosphate + Enzyme N6-(lipoyl)lysine <=> [Dihydrolipoyllysine-residue acetyltransferase] S-acetyldihydrolipoyllysine + Thiamin diphosphate (R03270, EC 1.2.4.1). Catalysed by pyruvate dehydrogenase E1 component: aceE.
3) [Dihydrolipoyllysine-residue acetyltransferase] S-acetyldihydrolipoyllysine => Acetyl-CoA + Enzyme N6-(dihydrolipoyl)lysine. Acetyl-CoA + Enzyme N6-(dihydrolipoyl)lysine <=> CoA + [Dihydrolipoyllysine-residue acetyltransferase] S-acetyldihydrolipoyllysine (R02569, EC 2.3.1.12). Catalysed by pyruvate dehydrogenase E2 component (dihydrolipoyllysine-residue acetyltransferase): aceF (APORC_0704).
Alternative to steps 1-3: Pyruvate => Acetyl-CoA. Pyruvate + CoA + NAD+ <=> Acetyl-CoA + CO2 + NADH + H+ (R00209, EC 1.2.1.104). Catalysed by pyruvate dehydrogenase E1 component: aceE; dihydrolipoyl dehydrogenase: lpdA (APORC_0703); pyruvate dehydrogenase E2 component (dihydrolipoyllysine-residue acetyltransferase): aceF.
4) Enzyme N6-(dihydrolipoyl)lysine <=> Enzyme N6-(lipoyl)lysine. Enzyme N6-(dihydrolipoyl)lysine + NAD+ <=> Enzyme N6-(lipoyl)lysine + NADH + H+ (R07618, EC 1.8.1.4). Catalysed by dihydrolipoyl dehydrogenase: lpdA.

[Reaction sequence 2 (genes listed for only part of it)]
1) Octanoyl-[acp] => [Lipoyl-carrier protein E2]-N6-octanoyl-L-lysine. Reaction R12427. No gene is listed for this step.
2) [Lipoyl-carrier protein E2]-N6-octanoyl-L-lysine => Enzyme N6-(dihydrolipoyl)lysine. [Lipoyl-carrier protein E2]-N6-octanoyl-L-lysine + [Fe-S] cluster scaffold protein carrying a [4Fe-4S]2+ cluster + 2 S-Adenosyl-L-methionine + 2 Reduced [2Fe-2S] ferredoxin + 8 H+ <=> Enzyme N6-(dihydrolipoyl)lysine + [Fe-S] cluster scaffold protein + 2 Hydrogen sulfide + 4 Fe2+ + 2 L-Methionine + 2 5'-Deoxyadenosine + 2 Oxidized [2Fe-2S] ferredoxin (R12423, EC 2.8.1.8). Catalysed by lipoyl synthase: lipA (APORC_0707).
3) From the substrate of step 1: Octanoyl-[acp] => [Glycine cleavage system H]-N6-octanoyl-L-lysine. Octanoyl-[acp] + Glycine cleavage system H <=> [Glycine cleavage system H]-N6-octanoyl-L-lysine + Acyl-carrier protein (R12428, EC 2.3.1.181). Catalysed by lipoyl(octanoyl) transferase: lplA (APORC_0706).
4) [Glycine cleavage system H]-N6-octanoyl-L-lysine => Dihydrolipoylprotein. [Glycine cleavage system H]-N6-octanoyl-L-lysine + [Fe-S] cluster scaffold protein carrying a [4Fe-4S]2+ cluster + 2 S-Adenosyl-L-methionine + 2 Reduced [2Fe-2S] ferredoxin + 8 H+ <=> Dihydrolipoylprotein + [Fe-S] cluster scaffold protein + 2 Hydrogen sulfide + 4 Fe2+ + 2 L-Methionine + 2 5'-Deoxyadenosine + 2 Oxidized [2Fe-2S] ferredoxin (R12424, EC 2.8.1.8). Catalysed by lipoyl synthase: lipA.

[Further reactions]
Dihydrolipoylprotein <=> Lipoylprotein. Dihydrolipoylprotein + NAD+ <=> Lipoylprotein + NADH + H+ (R03815, EC 1.8.1.4). Catalysed by dihydrolipoyl dehydrogenase: lpdA.

Name of this pathway: Lipoic acid metabolism - Arcobacter porcinus
KEGG pathway apoc00785
Class: Metabolism > Metabolism of cofactors and vitamins

[Modules complete in this genome]
Pyruvate oxidation, pyruvate => acetyl-CoA (M00307)
